Glycerol degradation via glycerol kinase pathway in Mycolicibacterium llatzerense

Class: Polyol metabolism. Proteins placed by automatic annotation (unreviewed entries).

Sub-pathway: sn-glycerol 3-phosphate from glycerol
Step 1 of 1: glycerol kinase (EC 2.7.1.30). Genes: glpK (TL10_03405, A0A0D1LR23)
  glycerol + ATP = sn-glycerol 3-phosphate + ADP + H(+) [RHEA:21644]
